Organism: Halosimplex pelagicum. Proteins placed by automatic annotation (unreviewed entries).

Sub-pathway: L-seryl-tRNA(Sec) from L-serine and tRNA(Sec)
Step 1 of 1: serine--tRNA ligase (EC 6.1.1.11). Genes: serS (HZS54_00615, A0A7D5TS37)
  tRNA(Ser) + L-serine + ATP = L-seryl-tRNA(Ser) + AMP + diphosphate + H(+) [RHEA:12292]
  tRNA(Sec) + L-serine + ATP = L-seryl-tRNA(Sec) + AMP + diphosphate + H(+) [RHEA:42580]

Pathway: selenocysteinyl-tRNA(Sec) biosynthesis (aminoacyl-trna biosynthesis) in Halosimplex pelagicum.
